# Multi-process regulation > phosphatidylinositol and inositol phosphate system > degradation

Organism: Salvia bowleyana
Source: MapMan bin assignment (PLAZA 5.0)

Multi-process regulation > phosphatidylinositol and inositol phosphate system > degradation > myo-inositol-1-phosphate phosphatase (2):
SalBow8G0659, SalBow1G3229

Multi-process regulation > phosphatidylinositol and inositol phosphate system > degradation > inositol-phosphate monophosphatase (IMPL) (2):
SalBow8G2261, SalBow8G4975

Multi-process regulation > phosphatidylinositol and inositol phosphate system > degradation > inositol-polyphosphate 1-phosphatase (SAL) (1):
SalBow1G4172

Multi-process regulation > phosphatidylinositol and inositol phosphate system > degradation > 5-phosphatase activities (10):
- SalBow6G3250
- SalBow6G5470
- SalBow2G3347
- SalBow3G3516
- SalBow6G1779
- SalBow3G1621
- SalBow4G0500
- SalBow5G0316
- SalBow1G2171
- SalBow4G2394

Multi-process regulation > phosphatidylinositol and inositol phosphate system > degradation > phosphoinositide 3-phosphatase (PTEN) (2):
- SalBow1G0648
- SalBow6G5381

Multi-process regulation > phosphatidylinositol and inositol phosphate system > degradation > SAC phosphoinositide phosphatase activities (8):
SalBow1G4521, SalBow1G6497, SalBow3G4186, SalBow5G3849, SalBow5G4887, SalBow6G2123, SalBow6G2529, SalBow7G3463

Multi-process regulation > phosphatidylinositol and inositol phosphate system > degradation > phosphatidylinositol phospholipase C (PI-PLC) (7):
- SalBow2G0597
- SalBow4G0393
- SalBow6G0456
- SalBow6G1071
- SalBow6G3464
- SalBow6G3541
- SalBow6G6592

Identifier: 27.5.2
Parent bin: Multi-process regulation > phosphatidylinositol and inositol phosphate system
Child terms with annotated genes: Multi-process regulation > phosphatidylinositol and inositol phosphate system > degradation > myo-inositol-1-phosphate phosphatase (2); Multi-process regulation > phosphatidylinositol and inositol phosphate system > degradation > inositol-phosphate monophosphatase (IMPL) (2); Multi-process regulation > phosphatidylinositol and inositol phosphate system > degradation > inositol-polyphosphate 1-phosphatase (SAL) (1); Multi-process regulation > phosphatidylinositol and inositol phosphate system > degradation > 5-phosphatase activities (10); Multi-process regulation > phosphatidylinositol and inositol phosphate system > degradation > phosphoinositide 3-phosphatase (PTEN) (2); Multi-process regulation > phosphatidylinositol and inositol phosphate system > degradation > SAC phosphoinositide phosphatase activities (8); Multi-process regulation > phosphatidylinositol and inositol phosphate system > degradation > phosphatidylinositol phospholipase C (PI-PLC) (7)
